DTDP-L-rhamnose biosynthesis in Flavobacterium cutihirudinis

Class: Carbohydrate biosynthesis. Proteins placed by automatic annotation (unreviewed entries).

Member: dTDP-4-dehydrorhamnose 3,5-epimerase (EC 5.1.3.13). Genes: BD847_3881 (A0A3D9FK89)
  dTDP-4-dehydro-6-deoxy-alpha-D-glucose = dTDP-4-dehydro-beta-L-rhamnose [RHEA:16969]
Member: dTDP-4-dehydrorhamnose reductase (EC 1.1.1.133). Genes: BD847_3880 (A0A3D9FKK6)
  dTDP-beta-L-rhamnose + NADP(+) = dTDP-4-dehydro-beta-L-rhamnose + NADPH + H(+) [RHEA:21796]
